Organism: Streptococcus parasanguinis ATCC 15912. Proteins placed by automatic annotation (unreviewed entries).

Sub-pathway: D-tagatose 6-phosphate from D-galactose 6-phosphate
Step 1 of 1: galactose-6-phosphate isomerase (EC 5.3.1.26). Genes: lacB (HMPREF0833_10693, F8DI17), lacA (HMPREF0833_10694, F8DI18)
  aldehydo-D-galactose 6-phosphate = keto-D-tagatose 6-phosphate [RHEA:13033]

Pathway: D-galactose 6-phosphate degradation (carbohydrate metabolism) in Streptococcus parasanguinis ATCC 15912.
